Organism: Dioscorea dumetorum
Source: MapMan bin assignment (PLAZA 5.0)

Genes assigned to this bin (2):
- DDU407G0097
- DDU914G0221

MapMan bin: Cellular respiration > tricarboxylic acid cycle > succinyl-CoA ligase heterodimer > subunit beta
Identifier: 2.3.5.2
Parent bin: Cellular respiration > tricarboxylic acid cycle > succinyl-CoA ligase heterodimer
